AGORA2 Odoribacter splanchnicus ERR2230125: Valine, leucine, and isoleucine metabolism
Organism: Odoribacter splanchnicus ERR2230125
24 reactions and 16 genes.
Reactions are grouped by the subsystem they have in other AGORA2 strains.

reaction | equation | compartment | EC | gene rule | PMID
23DHMPO: (R)-2,3-Dihydroxy-3-methylpentanoate:NADP+ oxidoreductase | (R)-2,3-Dihydroxy-3-methylpentanoate + NADP+ ⇌ (R)-3-Hydroxy-3-methyl-2-oxopentanoate + H+ + NADPH | cytoplasm | 1.1.1.86 | ERR2230125.contigs.RAST.CDS.249 | -
2AHBUTI: (S)-2-Aceto-2-hydroxybutanoate isomerase | (S)-2-Aceto-2-hydroxybutanoate ⇌ (R)-3-Hydroxy-3-methyl-2-oxopentanoate | cytoplasm | 1.1.1.86, 5.4.99.3 | ERR2230125.contigs.RAST.CDS.249 | -
ACOADH2: acyl-CoA dehydrogenase (Isobutiryl-CoA) | 2 isobutyryl-CoA(4-) + O2 → 2 2-Methylprop-2-enoyl-CoA + 2 H2O | cytoplasm | 1.3.8.1 | ERR2230125.contigs.RAST.CDS.1471 or ERR2230125.contigs.RAST.CDS.2647 | -
DHAD1: dihydroxy-acid dehydratase (2,3-dihydroxy-3-methylbutanoate) | (R)-2,3-Dihydroxy-3-methylbutanoate → 3-methyl-2-oxobutanoate + H2O | cytoplasm | 4.2.1.9 | ERR2230125.contigs.RAST.CDS.246 | -
VALTA: Valine Transaminase | 2-Oxoglutarate + L-valine ⇌ 3-methyl-2-oxobutanoate + L-glutamate | cytoplasm | 2.6.1.42, 2.6.1.6 | ERR2230125.contigs.RAST.CDS.3333 or ERR2230125.contigs.RAST.CDS.2968 | -
ILETA: Isoleucine Transaminase | 2-Oxoglutarate + L-isoleucine ⇌ 3-methyl-2-oxopentanoate + L-glutamate | cytoplasm | 2.6.1.42 | ERR2230125.contigs.RAST.CDS.3333 or ERR2230125.contigs.RAST.CDS.2968 | -
OIVD3: 2-oxoisovalerate dehydrogenase (acylating; 3-methyl-2-oxopentanoate) | 3-methyl-2-oxopentanoate + CoA + NAD+ → 2-methylbutanoyl-CoA(4-) + CO2 + NADH | cytoplasm | 1.2.1.25 | - | -
ACOAD20: (S)-2-methylbutanoyl-CoA:oxygen 2,3-oxidoreductase | 2 2-methylbutanoyl-CoA(4-) + O2 → 2 2-methylcrotonoyl-CoA(4-) + 2 H2O | cytoplasm | 1.3.8.1 | ERR2230125.contigs.RAST.CDS.2647 or ERR2230125.contigs.RAST.CDS.1471 | -
LEUTA: Leucine Transaminase | 2-Oxoglutarate + L-leucine ⇌ 4-methyl-2-oxopentanoate + L-glutamate | cytoplasm | 2.6.1.42, 2.6.1.6, 2.6.1.67 | ERR2230125.contigs.RAST.CDS.3333 or ERR2230125.contigs.RAST.CDS.2968 | -
OIVD1r: 2-oxoisovalerate dehydrogenase (acylating; 4-methyl-2-oxopentaoate) | 4-methyl-2-oxopentanoate + CoA + NAD+ ⇌ CO2 + Isovaleryl-CoA + NADH | cytoplasm | 1.2.1.25 | - | -
DHAD2: Dihydroxy-acid dehydratase (2,3-dihydroxy-3-methylpentanoate) | (R)-2,3-Dihydroxy-3-methylpentanoate → 3-methyl-2-oxopentanoate + H2O | cytoplasm | 4.2.1.9 | ERR2230125.contigs.RAST.CDS.246 | -
IPMDr: 3-isopropylmalate dehydrogenase (EC 1.1.1.85) | 3-Carboxy-2-hydroxy-4-methylpentanoate + NAD+ ⇌ 3-Carboxy-4-methyl-2-oxopentanoate + H+ + NADH | cytoplasm | 1.1.1.85 | ERR2230125.contigs.RAST.CDS.252 | -
IPPMIa: 3-isopropylmalate dehydratase | 3-Carboxy-2-hydroxy-4-methylpentanoate ⇌ 2-Isopropylmaleate + H2O | cytoplasm | 4.2.1.33 | ERR2230125.contigs.RAST.CDS.251 or ERR2230125.contigs.RAST.CDS.1341 or ERR2230125.contigs.RAST.CDS.250 or ((ERR2230125.contigs.RAST.CDS.250 or ERR2230125.contigs.RAST.CDS.1341) and ERR2230125.contigs.RAST.CDS.251) | -
IPPMIb: 2-isopropylmalate hydratase | 2-Isopropylmaleate + H2O ⇌ 3-Carboxy-3-hydroxy-4-methylpentanoate | cytoplasm | 4.2.1.33 | ERR2230125.contigs.RAST.CDS.251 or ERR2230125.contigs.RAST.CDS.1341 or ERR2230125.contigs.RAST.CDS.250 or ((ERR2230125.contigs.RAST.CDS.1341 or ERR2230125.contigs.RAST.CDS.250) and ERR2230125.contigs.RAST.CDS.251) | -
KARA1: ketol-acid reductoisomerase (2,3-dihydroxy-3-methylbutanoate) | (R)-2,3-Dihydroxy-3-methylbutanoate + NADP+ ⇌ (S)-2-Acetolactate + H+ + NADPH | cytoplasm | 1.1.1.86 | ERR2230125.contigs.RAST.CDS.249 | -
ACLS_b: 2-Acetolactate pyruvate-lyase (carboxylating) | (S)-2-Acetolactate + Thiamine diphosphate ⇌ Hydroxy ethyl Thiamin diphosphate + Pyruvate | cytoplasm | 2.2.1.6 | ERR2230125.contigs.RAST.CDS.248 and (ERR2230125.contigs.RAST.CDS.2044 or ERR2230125.contigs.RAST.CDS.247) | -
ACHBPL: (S)-2-Aceto-2-hydroxybutanoate pyruvate-lyase (carboxylating) | 2-Oxobutanoate + Hydroxy ethyl Thiamin diphosphate ⇌ (S)-2-Aceto-2-hydroxybutanoate + Thiamine diphosphate | cytoplasm | 2.2.1.6 | ERR2230125.contigs.RAST.CDS.248 and (ERR2230125.contigs.RAST.CDS.2044 or ERR2230125.contigs.RAST.CDS.247) | -
ACLS_a: pyruvatethiamin diphosphate acetaldehydetransferase | H+ + Pyruvate + Thiamine diphosphate → CO2 + Hydroxy ethyl Thiamin diphosphate | cytoplasm | 2.2.1.6 | ERR2230125.contigs.RAST.CDS.248 and (ERR2230125.contigs.RAST.CDS.2044 or ERR2230125.contigs.RAST.CDS.247) | -
ALACI: (S)-2-Acetolactate isomerase | (S)-2-Acetolactate ⇌ 2-Oxo-3-hydroxyisovalerate | cytoplasm | 5.4.99.3, 1.1.1.86 | ERR2230125.contigs.RAST.CDS.249 | -
KARA3: ketol-acid reductoisomerase (2,3-dihydroxy-3-methylbutanoate) | (R)-2,3-Dihydroxy-3-methylbutanoate + NADP+ ⇌ 2-Oxo-3-hydroxyisovalerate + H+ + NADPH | cytoplasm | 1.1.1.86 | ERR2230125.contigs.RAST.CDS.249 | -
LEUO: Leucine oxidation by gut bacteria | 2 H2O + 3 L-leucine → CO2 + 2 Isocaproate + Isovalerate, 3-Methylbutanoate + 3 Ammonium | cytoplasm | - | - | -
MMCD: Methylmalonyl Coenzyme A Decarboxylase | H+ + (S)-methylmalonyl-CoA(5-) → CO2 + Propanoyl-CoA | cytoplasm | 4.1.1.9 | ERR2230125.contigs.RAST.CDS.3559 | -
OCOAT1: 3-oxoacid CoA-transferase (Succinyl-CoA: acetoacetate) | Acetoacetate + Succinyl-CoA → Acetoacetyl-CoA + Succinate | cytoplasm | 2.8.3.5 | ERR2230125.contigs.RAST.CDS.2657 and ERR2230125.contigs.RAST.CDS.2648 | -
VALO: Valine oxidation by gut bacteria | 4 H2O + 5 L-valine → CO2 + H+ + 6 Isobutyrate, 2-Methylpropanoate + 5 Ammonium | cytoplasm | - | - | -